7,8-dihydroneopterin triphosphate biosynthesis in Nocardioides albidus

Class: Cofactor biosynthesis. Proteins placed by automatic annotation (unreviewed entries).

Sub-pathway: 7,8-dihydroneopterin triphosphate from GTP
Step 1 of 1: GTP cyclohydrolase I (EC 3.5.4.16). Genes: folE (FHP29_18890, A0A5C4VK43), folE (FHP29_13720, A0A5C4VS28)
  GTP + H2O = 7,8-dihydroneopterin 3'-triphosphate + formate + H(+) [RHEA:17473]
